EMBL GEMs Phycicoccus dokdonensis DSM 22329: Nucleotide Metabolism
Organism: Phycicoccus dokdonensis DSM 22329
3 reactions and 3 genes.
The model file names no subsystems; reactions are grouped by the subsystem or pathway that their identifiers have in BiGG, VMH, KEGG or MetaCyc, so a group may be only a fragment of its pathway.

1. Adenylate kinase (Inorganic triphosphate), EC 2.7.4.3
   AMP + Inorganic triphosphate ⇌ ADP + Diphosphate  (cytosol)
   Genes: WP_091779892.1

2. CTP synthase  NH3, EC 6.3.4.2
   ATP + Ammonium + UTP → ADP + CTP + 2 H+ + Phosphate  (cytosol)
   Genes: WP_091783111.1

3. 5-Methylcytosine aminohydrolase, EC 3.5.4.1
   H+ + H2O + 5-Methylcytosine ⇌ Ammonium + Thymine  (cytosol)
   Genes: WP_091787812.1

Genes: WP_091779892.1, WP_091783111.1, WP_091787812.1